# Riboflavin metabolism - Alkalicoccus halolimnae
KEGG pathway ahal00740
Organism: Alkalicoccus halolimnae (Prokaryotes > Bacteria > Bacilli > Alkalicoccus)
Derived from the reference map by orthology, which does not show that the pathway is active here.
Class: Metabolism > Metabolism of cofactors and vitamins

[Riboflavin biosynthesis, plants and bacteria, GTP => riboflavin/FMN/FAD (module M00125, complete in this genome)]
(1) GTP => 2,5-Diamino-6-(5-phospho-D-ribosylamino)pyrimidin-4(3H)-one. GTP + 4 H2O <=> Formate + 2,5-Diamino-6-(5-phospho-D-ribosylamino)pyrimidin-4(3H)-one + 2 Orthophosphate (R00425, EC 3.5.4.25). Catalysed by 3,4-dihydroxy 2-butanone 4-phosphate synthase / GTP cyclohydrolase II: FTX54_007760.
(2) 2,5-Diamino-6-(5-phospho-D-ribosylamino)pyrimidin-4(3H)-one => 5-Amino-6-(5'-phosphoribosylamino)uracil. 2,5-Diamino-6-(5-phospho-D-ribosylamino)pyrimidin-4(3H)-one + H2O <=> 5-Amino-6-(5'-phosphoribosylamino)uracil + Ammonia (R03459, EC 3.5.4.26). Catalysed by diaminohydroxyphosphoribosylaminopyrimidine deaminase / 5-amino-6-(5-phosphoribosylamino)uracil reductase: ribD (FTX54_007750).
(3) 5-Amino-6-(5'-phosphoribosylamino)uracil => 5-Amino-6-(5'-phospho-D-ribitylamino)uracil. 5-Amino-6-(5'-phospho-D-ribitylamino)uracil + NADP+ <=> 5-Amino-6-(5'-phosphoribosylamino)uracil + NADPH + H+ (R03458, EC 1.1.1.193). Catalysed by diaminohydroxyphosphoribosylaminopyrimidine deaminase / 5-amino-6-(5-phosphoribosylamino)uracil reductase: ribD.
(4) 5-Amino-6-(5'-phospho-D-ribitylamino)uracil => 5-Amino-6-(1-D-ribitylamino)uracil. Reaction R07280. No gene is listed for this step.
(5) New starting compound: D-Ribulose 5-phosphate => L-3,4-Dihydroxybutan-2-one 4-phosphate. D-Ribulose 5-phosphate <=> L-3,4-Dihydroxybutan-2-one 4-phosphate + Formate (R07281, EC 4.1.99.12). Catalysed by 3,4-dihydroxy 2-butanone 4-phosphate synthase / GTP cyclohydrolase II: FTX54_007760.
(6) 5-Amino-6-(1-D-ribitylamino)uracil + L-3,4-Dihydroxybutan-2-one 4-phosphate => 6,7-Dimethyl-8-(D-ribityl)lumazine. 5-Amino-6-(1-D-ribitylamino)uracil + L-3,4-Dihydroxybutan-2-one 4-phosphate <=> 6,7-Dimethyl-8-(D-ribityl)lumazine + 2 H2O + Orthophosphate (R04457, EC 2.5.1.78). Catalysed by 6,7-dimethyl-8-ribityllumazine synthase: ribE (FTX54_007765).
(7) 6,7-Dimethyl-8-(D-ribityl)lumazine => Riboflavin. 2 6,7-Dimethyl-8-(D-ribityl)lumazine <=> Riboflavin + 5-Amino-6-(1-D-ribitylamino)uracil (R00066, EC 2.5.1.9). Catalysed by riboflavin synthase: ribE (FTX54_007755).
(8) Riboflavin => FMN. ATP + Riboflavin <=> ADP + FMN (R00549, EC 2.7.1.26). Catalysed by riboflavin kinase / FMN adenylyltransferase: FTX54_009230.
(9) FMN => FAD. ATP + FMN <=> Diphosphate + FAD (R00161, EC 2.7.7.2). Catalysed by riboflavin kinase / FMN adenylyltransferase: FTX54_009230.

[Further reactions]
- Reduced FMN => Dimethylbenzimidazole. Reduced FMN + Oxygen <=> Dimethylbenzimidazole + D-Erythrose 4-phosphate + H2O (R09083, EC 1.13.11.79). Catalysed by 5,6-dimethylbenzimidazole synthase: bluB (FTX54_002395).
- Dimethylallyl phosphate + Reduced FMN => Prenylated FMNH2. Dimethylallyl phosphate + Reduced FMN <=> Prenylated FMNH2 + Orthophosphate (R11225, EC 2.5.1.129). Catalysed by flavin prenyltransferase: FTX54_003165.
- FMN => Reduced FMN. Reduced FMN + NADP+ <=> FMN + NADPH + H+ (R05706, EC 1.5.1.38). Catalysed by FMN reductase (NADPH): nfsA (FTX54_010105).
- Dimethylallyl diphosphate => Dimethylallyl phosphate. Dimethylallyl diphosphate + H2O <=> Dimethylallyl phosphate + Orthophosphate (R12896, EC 3.6.1.-). Catalysed by ADP-ribose diphosphatase: FTX54_007705.
- Prenol => Dimethylallyl phosphate. Prenol + ATP <=> Dimethylallyl phosphate + ADP (R12897, EC 2.7.1.-). Catalysed by hydroxyethylthiazole kinase: thiM (FTX54_005290).

[Compounds on the reference map, across all species]
FAD; GTP; FMN; D-Ribulose 5-phosphate; Dimethylallyl diphosphate; Riboflavin; Ribitol; Reduced riboflavin; 5-Amino-6-(5'-phosphoribosylamino)uracil; 2,5-Diamino-6-(5-phospho-D-ribosylamino)pyrimidin-4(3H)-one; FADH2; Prenol; Lumichrome; Reduced FMN; Dimethylbenzimidazole; 6,7-Dimethyl-8-(D-ribityl)lumazine; 5-Amino-6-(5'-phospho-D-ribitylamino)uracil; 5-Amino-6-(1-D-ribitylamino)uracil; 7-Hydroxy-6-methyl-8-ribityllumazine; L-3,4-Dihydroxybutan-2-one 4-phosphate; 2-Amino-5-formylamino-6-(5-phospho-D-ribosylamino)pyrimidin-4(3H)-one; 2,5-Diamino-6-(5-phospho-D-ribitylamino)pyrimidin-4(3H)-one; Dimethylallyl phosphate; Prenylated FMNH2

[Modules complete in this genome]
- Riboflavin biosynthesis, plants and bacteria, GTP => riboflavin/FMN/FAD (M00125)

[Related pathways]
- Pentose phosphate pathway; Pentose and glucuronate interconversions; Purine metabolism; Porphyrin metabolism; Terpenoid backbone biosynthesis
